MapMan bin: Protein modification > phosphorylation > TKL protein kinase superfamily (part 1 of 2)
Species: Brachypodium distachyon
Database: MapMan bin assignment (PLAZA 5.0)
Identifier: 18.4.1
Parent bin: Protein modification > phosphorylation
Child terms with annotated genes: Protein modification > phosphorylation > TKL protein kinase superfamily > protein kinase (LRR-I) (5); Protein modification > phosphorylation > TKL protein kinase superfamily > LRR-X protein kinase families (23); Protein modification > phosphorylation > TKL protein kinase superfamily > protein kinase (LRR-XI) (27); Protein modification > phosphorylation > TKL protein kinase superfamily > protein kinase (LRR-XII) (39); Protein modification > phosphorylation > TKL protein kinase superfamily > LRR-XIII protein kinase families (5); Protein modification > phosphorylation > TKL protein kinase superfamily > protein kinase (LRR-XIV) (3); Protein modification > phosphorylation > TKL protein kinase superfamily > protein kinase (LRR-XV) (9); Protein modification > phosphorylation > TKL protein kinase superfamily > protein kinase (CrlRLK1) (13); Protein modification > phosphorylation > TKL protein kinase superfamily > protein kinase (DUF26) (37); Protein modification > phosphorylation > TKL protein kinase superfamily > protein kinase (Extensin) (7); Protein modification > phosphorylation > TKL protein kinase superfamily > protein kinase (L-lectin) (57); Protein modification > phosphorylation > TKL protein kinase superfamily > protein kinase (LRR-II) (11); Protein modification > phosphorylation > TKL protein kinase superfamily > protein kinase (LRK10-1-like) (5); Protein modification > phosphorylation > TKL protein kinase superfamily > protein kinase (LysM) (8); Protein modification > phosphorylation > TKL protein kinase superfamily > protein kinase (PERK) (10); Protein modification > phosphorylation > TKL protein kinase superfamily > protein kinase (RKF3) (3); Protein modification > phosphorylation > TKL protein kinase superfamily > G-Lectin protein kinase families (59); Protein modification > phosphorylation > TKL protein kinase superfamily > protein kinase (WAK/WAKL) (70); Protein modification > phosphorylation > TKL protein kinase superfamily > protein kinase (Crinkly-like) (5); Protein modification > phosphorylation > TKL protein kinase superfamily > protein kinase (C-Lectin) (1); Protein modification > phosphorylation > TKL protein kinase superfamily > protein kinase (Thaumatin) (2); Protein modification > phosphorylation > TKL protein kinase superfamily > URK kinase families (5); Protein modification > phosphorylation > TKL protein kinase superfamily > protein kinase (LRR-III) (31); Protein modification > phosphorylation > TKL protein kinase superfamily > protein kinase (MAP3K-RAF) (49); Protein modification > phosphorylation > TKL protein kinase superfamily > MLK protein kinase families (4); Protein modification > phosphorylation > TKL protein kinase superfamily > protein kinase (PERK-related) (2); Protein modification > phosphorylation > TKL protein kinase superfamily > receptor-like protein kinase (RLCK-II) (1); Protein modification > phosphorylation > TKL protein kinase superfamily > receptor-like protein kinase (RLCK-IV) (3); Protein modification > phosphorylation > TKL protein kinase superfamily > receptor-like protein kinase (RLCK-V) (11); Protein modification > phosphorylation > TKL protein kinase superfamily > receptor-like protein kinase (RLCK-VI) (8); Protein modification > phosphorylation > TKL protein kinase superfamily > RLCK-VII receptor-like protein kinase families (49); Protein modification > phosphorylation > TKL protein kinase superfamily > RLCK-VIII receptor-like protein kinase families (10); Protein modification > phosphorylation > TKL protein kinase superfamily > RLCK-IX receptor-like protein kinase families (18); Protein modification > phosphorylation > TKL protein kinase superfamily > protein kinase (LRR-IV) (3); Protein modification > phosphorylation > TKL protein kinase superfamily > receptor-like protein kinase (RLCK-X) (3); Protein modification > phosphorylation > TKL protein kinase superfamily > receptor-like protein kinase (RLCK-XI) (3); Protein modification > phosphorylation > TKL protein kinase superfamily > receptor-like protein kinase (RLCK-XII) (6); Protein modification > phosphorylation > TKL protein kinase superfamily > receptor-like protein kinase (RLCK-XIII) (5); Protein modification > phosphorylation > TKL protein kinase superfamily > receptor-like protein kinase (RLCK-XV) (4); Protein modification > phosphorylation > TKL protein kinase superfamily > receptor-like protein kinase (RLCK-Os) (7); Protein modification > phosphorylation > TKL protein kinase superfamily > protein kinase (DLSV) (19); Protein modification > phosphorylation > TKL protein kinase superfamily > protein kinase (LRR-V) (7); Protein modification > phosphorylation > TKL protein kinase superfamily > LRR-VI protein kinase families (11); Protein modification > phosphorylation > TKL protein kinase superfamily > protein kinase (LRR-VII) (7); Protein modification > phosphorylation > TKL protein kinase superfamily > LRR-VIII protein kinase families (13); Protein modification > phosphorylation > TKL protein kinase superfamily > protein kinase (LRR-IX) (3)

Protein modification > phosphorylation > TKL protein kinase superfamily > protein kinase (LRR-I) (5):
LOC100832206, LOC100832420, LOC100840227, LOC100841482, LOC100822022

Protein modification > phosphorylation > TKL protein kinase superfamily > LRR-X protein kinase families (23):
LOC100842531, LOC100830520, LOC100841679, LOC100830483, LOC100833129, LOC100835156, LOC100842690, LOC100830788, LOC100837944, LOC100844584, LOC100833639, Bradi3g04227, LOC100840961, LOC100842403, LOC100833264, Bradi3g01577, Bradi3g04217, LOC100839465, LOC100823478, LOC112268550, LOC106866518, LOC100825302, LOC100843797

Protein modification > phosphorylation > TKL protein kinase superfamily > protein kinase (LRR-XI) (27):
Bradi5g15070 LOC100823273 LOC100823763 LOC100823805 LOC100826148 LOC100826773 LOC100827326 LOC100827531 LOC100828440 LOC100830868 LOC100832338 LOC100834954 LOC100835384 LOC100835757 LOC100836120 LOC100836856 LOC100838979 LOC100839339 LOC100840570 LOC100841261 LOC100843123 LOC100843232 LOC100843444 LOC100844382 LOC100846260
LOC104581833 LOC112268499

Protein modification > phosphorylation > TKL protein kinase superfamily > protein kinase (LRR-XII) (39):
LOC100845353, LOC100832509, LOC100833040, Bradi4g24436, LOC100828199, LOC100833931, LOC100837148, LOC100822600, LOC100842782, LOC104585218, LOC100823619, LOC100844601, LOC100844413, LOC100826181, LOC100835659, LOC100844297, LOC100831398, LOC100838196, LOC100828115, LOC100822135, LOC100843392, LOC100827955, LOC100837060, LOC100841067, LOC100840518,
LOC100835880, LOC106866121, LOC100832059, LOC100840546, LOC100846261, LOC100840629, LOC100820954, Bradi1g01427, Bradi4g16130, LOC100837235, LOC100845131, LOC104581311, Bradi4g09817, LOC100845651

Protein modification > phosphorylation > TKL protein kinase superfamily > LRR-XIII protein kinase families (5):
- LOC100821660 (LRR receptor-like serine/threonine-protein kinase FEI 1)
- LOC100828151 (LRR receptor-like serine/threonine-protein kinase ERL1)
- LOC100830095 (receptor-like serine/threonine-protein kinase At1g78530)
- LOC100833666 (LRR receptor-like serine/threonine-protein kinase ERECTA)
- LOC100842278 (LRR receptor-like serine/threonine-protein kinase FEI 1)

Protein modification > phosphorylation > TKL protein kinase superfamily > protein kinase (LRR-XIV) (3):
LOC100823307, LOC100824460, LOC100844732

Protein modification > phosphorylation > TKL protein kinase superfamily > protein kinase (LRR-XV) (9):
LOC104583026, LOC100822587, LOC100823670, LOC100845283, LOC100825156, LOC100846641, LOC100823682, LOC100844548, LOC100823379

Protein modification > phosphorylation > TKL protein kinase superfamily > protein kinase (CrlRLK1) (13):
- LOC100828047 (receptor-like protein kinase HERK 1)
- LOC100828225 (receptor-like protein kinase FERONIA)
- LOC100831980 (probable receptor-like protein kinase At1g30570)
- LOC100832452 (receptor-like protein kinase FERONIA)
- LOC100834311 (receptor-like protein kinase ANXUR1)
- LOC100838088 (receptor-like protein kinase HERK 1)
- LOC100838128 (probable receptor-like protein kinase At5g24010)
- LOC100839805 (receptor-like protein kinase HERK 1)
- LOC100844560 (receptor-like protein kinase ANXUR1)
- LOC100845018 (receptor-like protein kinase HERK 1)
- LOC100845253 (probable receptor-like protein kinase At2g21480)
- LOC100846473 (probable receptor-like protein kinase At1g30570)
- LOC104582009 (probable receptor-like protein kinase At5g61350)

Protein modification > phosphorylation > TKL protein kinase superfamily > protein kinase (DUF26) (37):
- Bradi1g12377
- Bradi1g25564
- Bradi1g25613
- Bradi2g51570
- LOC100823420 (cysteine-rich receptor-like protein kinase 6)
- LOC100824029 (cysteine-rich receptor-like protein kinase 10)
- LOC100824644 (uncharacterized LOC100824644)
- LOC100824949 (cysteine-rich receptor-like protein kinase 6)
- LOC100825252 (cysteine-rich receptor-like protein kinase 6)
- LOC100825253 (L-type lectin-domain containing receptor kinase IX.1)
- LOC100825872 (cysteine-rich receptor-like protein kinase 10)
- LOC100826501 (L-type lectin-domain containing receptor kinase IX.1)
- LOC100826812 (cysteine-rich receptor-like protein kinase 6)
- LOC100827116 (cysteine-rich receptor-like protein kinase 10)
- LOC100827118 (L-type lectin-domain containing receptor kinase IX.1)
- LOC100827212 (putative receptor-like protein kinase At4g00960)
- LOC100833726 (putative cysteine-rich receptor-like protein kinase 20)
- LOC100834213 (cysteine-rich receptor-like protein kinase 2)
- LOC100834385 (putative receptor-like protein kinase At4g00960)
- LOC100834995 (cysteine-rich receptor-like protein kinase 6)
- LOC100835304 (cysteine-rich receptor-like protein kinase 6)
- LOC100835309 (putative cysteine-rich receptor-like protein kinase 20)
- LOC100835611 (cysteine-rich receptor-like protein kinase 10)
- LOC100835616 (cysteine-rich receptor-like protein kinase 10)
- LOC100835918 (cysteine-rich receptor-like protein kinase 10)
- LOC100836530 (cysteine-rich receptor-like protein kinase 6)
- LOC100837031 (putative receptor-like protein kinase At4g00960)
- LOC100837051 (cysteine-rich receptor-like protein kinase 10)
- LOC100837654 (G-type lectin S-receptor-like serine/threonine-protein kinase B120)
- LOC100840454 (cysteine-rich receptor-like protein kinase 10)
- LOC100840819 (uncharacterized LOC100840819)
- LOC100841305 (cysteine-rich receptor-like protein kinase 10)
- LOC100844044 (putative receptor-like protein kinase At4g00960)
- LOC100844451 (cysteine-rich receptor-like protein kinase 15)
- LOC104584832 (uncharacterized LOC104584832)
- LOC106865727 (putative cysteine-rich receptor-like protein kinase 20)
- LOC106865945 (cysteine-rich receptor-like protein kinase 10)

Protein modification > phosphorylation > TKL protein kinase superfamily > protein kinase (Extensin) (7):
LOC100841433, LOC100834067, LOC100843161, Bradi2g08937, Bradi2g05911, LOC100821810, LOC104583844

Protein modification > phosphorylation > TKL protein kinase superfamily > protein kinase (L-lectin) (57):
- Bradi1g08995
- Bradi1g09000
- Bradi1g23692
- Bradi1g23701
- Bradi1g23710
- Bradi1g23730
- Bradi1g28320
- Bradi1g57670
- Bradi1g57690
- Bradi1g57696
- Bradi1g57725
- Bradi1g57740
- Bradi1g57772
- Bradi1g57775
- Bradi1g57806
- Bradi1g57820
- Bradi2g17905
- Bradi2g17941
- Bradi2g28165
- Bradi3g27590
- Bradi4g28294
- Bradi5g19391
- LOC100821369 (uncharacterized LOC100821369)
- LOC100821462 (L-type lectin-domain containing receptor kinase IV.2)
- LOC100821787 (probable L-type lectin-domain containing receptor kinase S.5)
- LOC100822922 (L-type lectin-domain containing receptor kinase IV.2)
- LOC100823194 (uncharacterized LOC100823194)
- LOC100825664 (L-type lectin-domain containing receptor kinase IX.1)
- LOC100826376 (uncharacterized LOC100826376)
- LOC100826623 (L-type lectin-domain containing receptor kinase IV.1)
- LOC100827079 (L-type lectin-domain containing receptor kinase IV.1)
- LOC100827285 (L-type lectin-domain containing receptor kinase IV.1)
- LOC100827558 (L-type lectin-domain containing receptor kinase S.4)
- LOC100830067 (probable L-type lectin-domain containing receptor kinase S.7)
- LOC100830432 (L-type lectin-domain containing receptor kinase IX.1)
- LOC100831707 (L-type lectin-domain containing receptor kinase IV.1)
- LOC100832011 (L-type lectin-domain containing receptor kinase IV.1)
- LOC100832042 (probable L-type lectin-domain containing receptor kinase S.5)
- LOC100832364 (L-type lectin-domain containing receptor kinase IV.1)
- LOC100835887 (L-type lectin-domain containing receptor kinase IV.1)
- LOC100836413 (probable L-type lectin-domain containing receptor kinase S.5)
- LOC100837212 (L-type lectin-domain containing receptor kinase IV.1)
- LOC100837222 (L-type lectin-domain containing receptor kinase IV.1)
- LOC100837839 (uncharacterized LOC100837839)
- LOC100840345 (uncharacterized LOC100840345)
- LOC100840797 (L-type lectin-domain containing receptor kinase IX.1)
- LOC100840882 (L-type lectin-domain containing receptor kinase IV.1)
- LOC100840936 (probable L-type lectin-domain containing receptor kinase S.5)
- LOC100841243 (probable L-type lectin-domain containing receptor kinase S.5)
- LOC100843705 (probable L-type lectin-domain containing receptor kinase S.7)
- LOC100843866 (L-type lectin-domain containing receptor kinase IX.1)
- LOC100844258 (L-type lectin-domain containing receptor kinase S.6)
- LOC100846686 (uncharacterized LOC100846686)
- LOC104581265 (L-type lectin-domain containing receptor kinase VIII.2)
- LOC106865729 (L-type lectin-domain containing receptor kinase IV.1)
- LOC112270063 (L-type lectin-domain containing receptor kinase IV.2-like)
- LOC112270621 (L-type lectin-domain containing receptor kinase IV.1-like)

Protein modification > phosphorylation > TKL protein kinase superfamily > protein kinase (LRR-II) (11):
LOC100822697, LOC100826045, LOC100830910, LOC100830960, LOC100831962, LOC100833902, LOC100834508, LOC100837196, LOC100839639, LOC100843313, LOC100843661

Protein modification > phosphorylation > TKL protein kinase superfamily > protein kinase (LRK10-1-like) (5):
- LOC100823149 (LEAF RUST 10 DISEASE-RESISTANCE LOCUS RECEPTOR-LIKE PROTEIN KINASE-like 1.2)
- LOC100828736 (LEAF RUST 10 DISEASE-RESISTANCE LOCUS RECEPTOR-LIKE PROTEIN KINASE-like 1.5)
- LOC100834393 (LEAF RUST 10 DISEASE-RESISTANCE LOCUS RECEPTOR-LIKE PROTEIN KINASE-like 1.2)
- LOC100835006 (LEAF RUST 10 DISEASE-RESISTANCE LOCUS RECEPTOR-LIKE PROTEIN KINASE-like 1.2)
- LOC100836861 (LEAF RUST 10 DISEASE-RESISTANCE LOCUS RECEPTOR-LIKE PROTEIN KINASE-like 1.2)

Protein modification > phosphorylation > TKL protein kinase superfamily > protein kinase (LysM) (8):
LOC100823698, LOC100825025, LOC100826151, LOC100836523, LOC100837790, LOC100844975, LOC100845601, LOC100845787

Protein modification > phosphorylation > TKL protein kinase superfamily > protein kinase (PERK) (10):
- LOC100842236 (proline-rich receptor-like protein kinase PERK8)
- LOC100827241 (proline-rich receptor-like protein kinase PERK4)
- LOC100829785 (proline-rich receptor-like protein kinase PERK2)
- LOC100843763 (proline-rich receptor-like protein kinase PERK8)
- LOC100842851 (proline-rich receptor-like protein kinase PERK1)
- LOC100821694 (proline-rich receptor-like protein kinase PERK1)
- LOC100829583 (proline-rich receptor-like protein kinase PERK9)
- LOC100833993 (proline-rich receptor-like protein kinase PERK13)
- LOC100833953 (proline-rich receptor-like protein kinase PERK8)
- LOC100832398 (proline-rich receptor-like protein kinase PERK13)

Protein modification > phosphorylation > TKL protein kinase superfamily > protein kinase (RKF3) (3):
- LOC100823256 (probable receptor-like protein kinase At1g11050)
- LOC100824803 (probable receptor-like protein kinase At1g11050)
- LOC100829689 (probable LRR receptor-like serine/threonine-protein kinase RKF3)

Protein modification > phosphorylation > TKL protein kinase superfamily > G-Lectin protein kinase families (59):
- Bradi1g38183
- Bradi3g15457
- Bradi3g15473
- Bradi4g15270
- Bradi5g23089
- LOC100821396 (receptor-like serine/threonine-protein kinase SD1-8)
- LOC100821980 (receptor-like serine/threonine-protein kinase SD1-8)
- LOC100823236 (G-type lectin S-receptor-like serine/threonine-protein kinase At2g19130)
- LOC100824738 (G-type lectin S-receptor-like serine/threonine-protein kinase At2g19130)
- LOC100825085 (receptor-like serine/threonine-protein kinase SD1-8)
- LOC100825184 (G-type lectin S-receptor-like serine/threonine-protein kinase B120)
- LOC100825382 (G-type lectin S-receptor-like serine/threonine-protein kinase At2g19130)
- LOC100825813 (putative receptor protein kinase ZmPK1)
- LOC100827464 (G-type lectin S-receptor-like serine/threonine-protein kinase At2g19130)
- LOC100828304 (G-type lectin S-receptor-like serine/threonine-protein kinase SD2-5)
- LOC100828381 (G-type lectin S-receptor-like serine/threonine-protein kinase At2g19130)
- LOC100828659 (G-type lectin S-receptor-like serine/threonine-protein kinase At2g19130)
- LOC100828872 (G-type lectin S-receptor-like serine/threonine-protein kinase SD1-13)
- LOC100828900 (G-type lectin S-receptor-like serine/threonine-protein kinase SD2-5)
- LOC100829296 (putative receptor protein kinase ZmPK1)
- LOC100829437 (receptor-like serine/threonine-protein kinase SD1-8)
- LOC100829596 (putative receptor protein kinase ZmPK1)
- LOC100832620 (G-type lectin S-receptor-like serine/threonine-protein kinase At1g34300)
- LOC100832623 (G-type lectin S-receptor-like serine/threonine-protein kinase At2g19130)
- LOC100832626 (G-type lectin S-receptor-like serine/threonine-protein kinase SD2-5)
- LOC100833353 (G-type lectin S-receptor-like serine/threonine-protein kinase At2g19130)
- LOC100833904 (G-type lectin S-receptor-like serine/threonine-protein kinase At2g19130)
- LOC100834042 (putative receptor protein kinase ZmPK1)
- LOC100834347 (putative receptor protein kinase ZmPK1)
- LOC100834425 (G-type lectin S-receptor-like serine/threonine-protein kinase SD2-5)
- LOC100834878 (G-type lectin S-receptor-like serine/threonine-protein kinase At2g19130)
- LOC100835185 (G-type lectin S-receptor-like serine/threonine-protein kinase At2g19130)
- LOC100835214 (G-type lectin S-receptor-like serine/threonine-protein kinase At2g19130)
- LOC100835658 (G-type lectin S-receptor-like serine/threonine-protein kinase SD2-5)
- LOC100835934 (putative receptor protein kinase ZmPK1)
- LOC100836294 (putative receptor protein kinase ZmPK1)
- LOC100836965 (receptor-like serine/threonine-protein kinase SD1-8)
- LOC100837328 (G-type lectin S-receptor-like serine/threonine-protein kinase SD2-5)
- LOC100838254 (G-type lectin S-receptor-like serine/threonine-protein kinase B120)
- LOC100839047 (putative receptor protein kinase ZmPK1)
- LOC100839365 (G-type lectin S-receptor-like serine/threonine-protein kinase B120)
- LOC100840512 (receptor-like serine/threonine-protein kinase SD1-8)
- LOC100842296 (G-type lectin S-receptor-like serine/threonine-protein kinase At1g11330)
- LOC100842498 (putative receptor protein kinase ZmPK1)
- LOC100842648 (probable receptor-like protein kinase At5g20050)
- LOC100844181 (putative receptor protein kinase ZmPK1)
- LOC100844425 (G-type lectin S-receptor-like serine/threonine-protein kinase B120)
- LOC100844733 (G-type lectin S-receptor-like serine/threonine-protein kinase At1g11330)
- LOC100845648 (receptor-like serine/threonine-protein kinase SD1-8)
- LOC100845990 (receptor-like serine/threonine-protein kinase SD1-8)
- LOC100846157 (G-type lectin S-receptor-like serine/threonine-protein kinase B120)
- LOC100846257 (receptor-like serine/threonine-protein kinase SD1-8)
- LOC100846560 (receptor-like serine/threonine-protein kinase SD1-8)
- LOC104581490 (G-type lectin S-receptor-like serine/threonine-protein kinase At2g19130)
- LOC104581492 (G-type lectin S-receptor-like serine/threonine-protein kinase At2g19130)
- LOC104581773 (G-type lectin S-receptor-like serine/threonine-protein kinase At2g19130)
- LOC104582132 (putative receptor protein kinase ZmPK1)
- LOC112271128 (receptor-like serine/threonine-protein kinase SD1-8)
- LOC112272461 (G-type lectin S-receptor-like serine/threonine-protein kinase B120)

Protein modification > phosphorylation > TKL protein kinase superfamily > protein kinase (WAK/WAKL) (70):
LOC100823387 LOC100827440 Bradi3g27058 LOC100842007 LOC100821644 Bradi3g54791 LOC100841098 LOC100831292 LOC100836048 Bradi1g58762 LOC100832044 LOC100832466 LOC100829759 LOC100837267 LOC100840683 LOC100837224 LOC104581450 LOC100842922 LOC100830554 LOC100840261 LOC100830029 LOC106866656 Bradi5g25176 Bradi2g08748 LOC100840070
